Vitamin B6 metabolism - Methanoculleus chikugoensis
KEGG pathway mchk00750
Organism: Methanoculleus chikugoensis (Prokaryotes > Archaea > Methanobacteriota > Methanoculleus)
Derived from the reference map by orthology, which does not show that the pathway is active here.
Only part of this genome's gene assignments is listed here.
Class: Metabolism > Metabolism of cofactors and vitamins

Reactions:
* D-Ribose 5-phosphate + D-Glyceraldehyde 3-phosphate + L-Glutamine => Pyridoxal phosphate. D-Ribose 5-phosphate + D-Glyceraldehyde 3-phosphate + L-Glutamine <=> Pyridoxal phosphate + L-Glutamate + 3 H2O + Orthophosphate (R10089, EC 4.3.3.6). Catalysed by pyridoxal 5'-phosphate synthase pdxS subunit: MchiMG62_02200; pyridoxal 5'-phosphate synthase pdxT subunit: pdxT (MchiMG62_02210).
* O-Phospho-4-hydroxy-L-threonine => 4-Hydroxy-L-threonine. O-Phospho-4-hydroxy-L-threonine + H2O <=> 4-Hydroxy-L-threonine + Orthophosphate (R05086, EC 4.2.3.1). Catalysed by threonine synthase: MchiMG62_08360.

Modules complete in this genome:
* Pyridoxal phosphate biosynthesis, R5P + glyceraldehyde-3P + glutamine => pyridoxal-P (M00916)
